RNA processing > RNA surveillance > mRNA deadenylation-dependent decay > mRNA decapping complex > hydrolase component DCP2
Actinidia chinensis, MapMan bin assignment (PLAZA 5.0)

Identifier: 16.4.2.2.2
Parent bin: RNA processing > RNA surveillance > mRNA deadenylation-dependent decay > mRNA decapping complex

Genes assigned to this bin (2):
- Actinidia38283
- Actinidia06773
